KDO(2)-lipid A biosynthesis in Paracoccus onubensis

Class: Glycolipid biosynthesis. Proteins placed by automatic annotation (unreviewed entries).

Other members. Genes: acpP (D3P04_14875, A0A418SS29)
